AGORA2 Acinetobacter baumannii LAC 4: Fatty acid synthesis
Organism: Acinetobacter baumannii LAC 4
130 reactions and 27 genes.

- 2-methylpropionyl-ACP,isobutyryl-ACP + H+ + Malonyl-[acyl-carrier protein] => 4-methyl-3-oxo-pentanoyl-ACP + acyl carrier protein + CO2 in the cytosol. 2-methylpropionyl-ACPmalonyl-[acyl-carrier-protein] C-acyltransferase (decarboxylating) (EC 2.3.1.41), encoded by unknown gene and RR41_RS10180.
- 4-methyl-3-oxo-pentanoyl-ACP + H+ + NADPH <=> 4-methyl-3-hydroxy-pentanoyl-ACP + NADP+ in the cytosol. 4-methyl-3-oxo-pentanoyl-ACPNADP+ oxidoreductase (EC 1.1.1.100), encoded by RR41_RS07410 or RR41_RS08705 or RR41_RS13650 or RR41_RS13475 or RR41_RS15175.
- 3-methylbutanoyl-ACP,isovaleryl-ACP + H+ + Malonyl-[acyl-carrier protein] => 5-methyl-3-oxo-hexanoyl-ACP + acyl carrier protein + CO2 in the cytosol. 3-methylbutanoyl-ACPmalonyl-[acyl-carrier-protein] C-acyltransferase (decarboxylating) (EC 2.3.1.41), encoded by RR41_RS10180 and unknown gene.
- 5-methyl-3-oxo-hexanoyl-ACP + H+ + NADPH <=> 5-methyl-3-hydroxy-hexanoyl-ACP + NADP+ in the cytosol. 5-methyl-3-oxo-hexanoyl-ACPNADP+ oxidoreductase (EC 1.1.1.100), encoded by RR41_RS07410 or RR41_RS08705 or RR41_RS13650 or RR41_RS13475 or RR41_RS15175.
- 5-methyl-3-hydroxy-hexanoyl-ACP => 5-methyl-trans-hex-2-enoyl-ACP + H2O in the cytosol. 5-methyl-3-hydroxy-hexanoyl-ACP hydro-lyase (EC 4.2.1.59), no gene assigned.
- 5-methyl-trans-hex-2-enoyl-ACP + H+ + NADH => 5-methyl-hexanoyl-ACP + NAD+ in the cytosol. 5-methyl-trans-hex-2-enoyl-ACPNAD+ oxidoreductase (A-specific) (EC 1.3.1.9), encoded by RR41_RS16385.
- 5-methyl-hexanoyl-ACP + H+ + Malonyl-[acyl-carrier protein] => 7-methyl-3-oxo-octanoyl-ACP + acyl carrier protein + CO2 in the cytosol. 5-methyl-hexanoyl-ACPmalonyl-[acyl-carrier-protein] C-acyltransferase (decarboxylating) (EC 2.3.1.41), encoded by unknown gene and RR41_RS10180.
- 7-methyl-3-oxo-octanoyl-ACP + H+ + NADPH <=> 7-methyl-3-hydroxy-octanoyl-ACP + NADP+ in the cytosol. 7-methyl-3-oxo-octanoyl-ACPNADP+ oxidoreductase (EC 1.1.1.100), encoded by RR41_RS08705 or RR41_RS07410 or RR41_RS13650 or RR41_RS15175 or RR41_RS13475.
- 7-methyl-3-hydroxy-octanoyl-ACP => 7-methyl-trans-oct-2-enoyl-ACP + H2O in the cytosol. 7-methyl-3-hydroxy-octanoyl-ACP hydro-lyase (EC 4.2.1.59), no gene assigned.
- 7-methyl-trans-oct-2-enoyl-ACP + H+ + NADH => 7-methyl-octanoyl-ACP + NAD+ in the cytosol. 7-methyl-trans-oct-2-enoyl-ACPNAD+ oxidoreductase (A-specific) (EC 1.3.1.9), encoded by RR41_RS16385.
- 7-methyl-octanoyl-ACP + H+ + Malonyl-[acyl-carrier protein] => 9-methyl-3-oxo-decanoyl-ACP + acyl carrier protein + CO2 in the cytosol. 7-methyl-octanoyl-ACPmalonyl-[acyl-carrier-protein] C-acyltransferase (decarboxylating) (EC 2.3.1.41), encoded by unknown gene and RR41_RS10180.
- 9-methyl-3-oxo-decanoyl-ACP + H+ + NADPH <=> 9-methyl-3-hydroxy-decanoyl-ACP + NADP+ in the cytosol. 9-methyl-3-oxo-decanoyl-ACPNADP+ oxidoreductase (EC 1.1.1.100), encoded by RR41_RS08705 or RR41_RS07410 or RR41_RS15175 or RR41_RS13475 or RR41_RS13650.
- 9-methyl-3-hydroxy-decanoyl-ACP => 9-methyl-trans-dec-2-enoyl-ACP + H2O in the cytosol. 9-methyl-3-hydroxy-decanoyl-ACP hydro-lyase (EC 4.2.1.59), no gene assigned.
- 9-methyl-trans-dec-2-enoyl-ACP + H+ + NADH => 9-methyl-decanoyl-ACP + NAD+ in the cytosol. 9-methyl-trans-dec-2-enoyl-ACPNAD+ oxidoreductase (A-specific) (EC 1.3.1.9), encoded by RR41_RS16385.
- 9-methyl-decanoyl-ACP + H+ + Malonyl-[acyl-carrier protein] => 11-methyl-3-oxo-dodecanoyl-ACP + acyl carrier protein + CO2 in the cytosol. 9-methyl-decanoyl-ACPmalonyl-[acyl-carrier-protein] C-acyltransferase (decarboxylating) (EC 2.3.1.41), encoded by RR41_RS10180 and unknown gene.
- 11-methyl-3-oxo-dodecanoyl-ACP + H+ + NADPH <=> 11-methyl-3-hydroxy-dodecanoyl-ACP + NADP+ in the cytosol. 11-methyl-3-oxo-dodecanoyl-ACPNADP+ oxidoreductase (EC 1.1.1.100), encoded by RR41_RS07410 or RR41_RS08705 or RR41_RS15175 or RR41_RS13475 or RR41_RS13650.
- 11-methyl-3-hydroxy-dodecanoyl-ACP => 11-methyl-trans-dodec-2-enoyl-ACP + H2O in the cytosol. 11-methyl-3-hydroxy-dodecanoyl-ACP hydro-lyase (EC 4.2.1.59), no gene assigned.
- 11-methyl-trans-dodec-2-enoyl-ACP + H+ + NADH => 11-methyl-dodecanoyl-ACP + NAD+ in the cytosol. 11-methyl-trans-dodec-2-enoyl-ACPNAD+ oxidoreductase (A-specific) (EC 1.3.1.9), encoded by RR41_RS16385.
- 11-methyl-dodecanoyl-ACP + H+ + Malonyl-[acyl-carrier protein] => 13-methyl-3-oxo-tetra-decanoyl-ACP + acyl carrier protein + CO2 in the cytosol. 11-methyl-dodecanoyl-ACPmalonyl-[acyl-carrier-protein] C-acyltransferase (decarboxylating) (EC 2.3.1.41), encoded by unknown gene and RR41_RS10180.
- 13-methyl-3-oxo-tetra-decanoyl-ACP + H+ + NADPH <=> 13-methyl-3-hydroxy-tetra-decanoyl-ACP + NADP+ in the cytosol. 13-methyl-3-oxo-tetra-decanoyl-ACPNADP+ oxidoreductase (EC 1.1.1.100), encoded by RR41_RS08705 or RR41_RS07410 or RR41_RS13475 or RR41_RS15175 or RR41_RS13650.
- 13-methyl-3-hydroxy-tetra-decanoyl-ACP => 13-methyl-trans-tetra-dec-2-enoyl-ACP + H2O in the cytosol. 13-methyl-3-hydroxy-tetra-decanoyl-ACP hydro-lyase (EC 4.2.1.59), no gene assigned.
- 13-methyl-trans-tetra-dec-2-enoyl-ACP + H+ + NADH => 13-methyl-tetra-decanoyl-ACP + NAD+ in the cytosol. 13-methyl-trans-tetra-dec-2-enoyl-ACPNAD+ oxidoreductase (A-specific) (EC 1.3.1.9), encoded by RR41_RS16385.
- 13-methyl-tetra-decanoyl-ACP + H+ + Malonyl-[acyl-carrier protein] => 15-methyl-3-oxo-hexa-decanoyl-ACP + acyl carrier protein + CO2 in the cytosol. 13-methyl-tetra-decanoyl-ACPmalonyl-[acyl-carrier-protein] C-acyltransferase (decarboxylating) (EC 2.3.1.41), encoded by RR41_RS10180 and unknown gene.
- 15-methyl-3-oxo-hexa-decanoyl-ACP + H+ + NADPH <=> 15-methyl-3-hydroxy-hexa-decanoyl-ACP + NADP+ in the cytosol. 15-methyl-3-oxo-hexa-decanoyl-ACPNADP+ oxidoreductase (EC 1.1.1.100), encoded by RR41_RS15175 or RR41_RS13475 or RR41_RS13650 or RR41_RS07410 or RR41_RS08705.
- 15-methyl-3-hydroxy-hexa-decanoyl-ACP => 15-methyl-trans-hexa-dec-2-enoyl-ACP + H2O in the cytosol. 15-methyl-3-hydroxy-hexa-decanoyl-ACP hydro-lyase (EC 4.2.1.59), no gene assigned.
- 15-methyl-trans-hexa-dec-2-enoyl-ACP + H+ + NADH => 15-methyl-hexa-decanoyl-ACP + NAD+ in the cytosol. 15-methyl-trans-hexa-dec-2-enoyl-ACPNAD+ oxidoreductase (A-specific) (EC 1.3.1.9), encoded by RR41_RS16385.
- 2-methylbutanoyl-ACP,2-methylbutyryl-ACP + H+ + Malonyl-[acyl-carrier protein] => 4-methyl-3-oxo-hexanoyl-ACP + acyl carrier protein + CO2 in the cytosol. 4-methyl-3-oxo-hexanoyl-ACPmalonyl-[acyl-carrier-protein] C-acyltransferase (decarboxylating) (EC 2.3.1.41), encoded by unknown gene and RR41_RS10180.
- 4-methyl-3-oxo-hexanoyl-ACP + H+ + NADPH <=> 4-methyl-3-hydroxy-hexanoyl-ACP + NADP+ in the cytosol. 4-methyl-3-oxo-hexanoyl-ACPNADP+ oxidoreductase (EC 1.1.1.100), encoded by RR41_RS08705 or RR41_RS07410 or RR41_RS13475 or RR41_RS15175 or RR41_RS13650.
- 4-methyl-3-hydroxy-hexanoyl-ACP => 4-methyl-trans-hex-2-enoyl-ACP + H2O in the cytosol. 4-methyl-3-hydroxy-hexanoyl-ACP hydro-lyase (EC 4.2.1.59), no gene assigned.
- 4-methyl-trans-hex-2-enoyl-ACP + H+ + NADH => 4-methyl-hexanoyl-ACP + NAD+ in the cytosol. 4-methyl-trans-hex-2-enoyl-ACPNAD+ oxidoreductase (A-specific) (EC 1.3.1.9), encoded by RR41_RS16385.
- 4-methyl-hexanoyl-ACP + H+ + Malonyl-[acyl-carrier protein] => 6-methyl-3-oxo-octanoyl-ACP + acyl carrier protein + CO2 in the cytosol. 4-methyl-hexanoyl-ACPmalonyl-[acyl-carrier-protein] C-acyltransferase (decarboxylating) (EC 2.3.1.41), encoded by RR41_RS10180 and unknown gene.
- 6-methyl-3-oxo-octanoyl-ACP + H+ + NADPH <=> 6-methyl-3-hydroxy-octanoyl-ACP + NADP+ in the cytosol. 6-methyl-3-oxo-octanoyl-ACPNADP+ oxidoreductase (EC 1.1.1.100), encoded by RR41_RS15175 or RR41_RS13475 or RR41_RS13650 or RR41_RS08705 or RR41_RS07410.
- 6-methyl-3-hydroxy-octanoyl-ACP => 6-methyl-trans-oct-2-enoyl-ACP + H2O in the cytosol. 6-methyl-3-hydroxy-octanoyl-ACP hydro-lyase (EC 4.2.1.59), no gene assigned.
- 6-methyl-trans-oct-2-enoyl-ACP + H+ + NADH => 6-methyl-octanoyl-ACP + NAD+ in the cytosol. 6-methyl-trans-oct-2-enoyl-ACPNAD+ oxidoreductase (A-specific) (EC 1.3.1.9), encoded by RR41_RS16385.
- 6-methyl-octanoyl-ACP + H+ + Malonyl-[acyl-carrier protein] => 8-methyl-3-oxo-decanoyl-ACP + acyl carrier protein + CO2 in the cytosol. 6-methyl-octanoyl-ACPmalonyl-[acyl-carrier-protein] C-acyltransferase (decarboxylating) (EC 2.3.1.41), encoded by unknown gene and RR41_RS10180.
- 8-methyl-3-oxo-decanoyl-ACP + H+ + NADPH <=> 8-methyl-3-hydroxy-decanoyl-ACP + NADP+ in the cytosol. 8-methyl-3-oxo-decanoyl-ACPNADP+ oxidoreductase (EC 1.1.1.100), encoded by RR41_RS13650 or RR41_RS13475 or RR41_RS15175 or RR41_RS07410 or RR41_RS08705.
- 8-methyl-3-hydroxy-decanoyl-ACP => 8-methyl-trans-dec-2-enoyl-ACP + H2O in the cytosol. 8-methyl-3-hydroxy-decanoyl-ACP hydro-lyase (EC 4.2.1.59), no gene assigned.
- 8-methyl-trans-dec-2-enoyl-ACP + H+ + NADH => 8-methyl-decanoyl-ACP + NAD+ in the cytosol. 8-methyl-trans-dec-2-enoyl-ACPNAD+ oxidoreductase (A-specific) (EC 1.3.1.9), encoded by RR41_RS16385.
- 8-methyl-decanoyl-ACP + H+ + Malonyl-[acyl-carrier protein] => 10-methyl-3-oxo-dodecanoyl-ACP + acyl carrier protein + CO2 in the cytosol. 8-methyl-decanoyl-ACPmalonyl-[acyl-carrier-protein] C-acyltransferase (decarboxylating) (EC 2.3.1.41), encoded by RR41_RS10180 and unknown gene.
- 10-methyl-3-oxo-dodecanoyl-ACP + H+ + NADPH <=> 10-methyl-3-hydroxy-dodecanoyl-ACP + NADP+ in the cytosol. 10-methyl-3-oxo-dodecanoyl-ACPNADP+ oxidoreductase (EC 1.1.1.100), encoded by RR41_RS13650 or RR41_RS15175 or RR41_RS13475 or RR41_RS08705 or RR41_RS07410.
- 10-methyl-3-hydroxy-dodecanoyl-ACP => 10-methyl-trans-dodec-2-enoyl-ACP + H2O in the cytosol. 10-methyl-3-hydroxy-dodecanoyl-ACP hydro-lyase (EC 4.2.1.59), no gene assigned.
- 10-methyl-trans-dodec-2-enoyl-ACP + H+ + NADH => 10-methyl-dodecanoyl-ACP + NAD+ in the cytosol. 10-methyl-trans-dodec-2-enoyl-ACPNAD+ oxidoreductase (A-specific) (EC 1.3.1.9), encoded by RR41_RS16385.
- 10-methyl-dodecanoyl-ACP + H+ + Malonyl-[acyl-carrier protein] => 12-methyl-3-oxo-tetra-decanoyl-ACP + acyl carrier protein + CO2 in the cytosol. 10-methyl-dodecanoyl-ACPmalonyl-[acyl-carrier-protein] C-acyltransferase (decarboxylating) (EC 2.3.1.41), encoded by unknown gene and RR41_RS10180.
- 12-methyl-3-oxo-tetra-decanoyl-ACP + H+ + NADPH <=> 12-methyl-3-hydroxy-tetra-decanoyl-ACP + NADP+ in the cytosol. 12-methyl-3-oxo-tetra-decanoyl-ACPNADP+ oxidoreductase (EC 1.1.1.100), encoded by RR41_RS08705 or RR41_RS07410 or RR41_RS13475 or RR41_RS15175 or RR41_RS13650.
- 12-methyl-3-hydroxy-tetra-decanoyl-ACP => 12-methyl-trans-tetra-dec-2-enoyl-ACP + H2O in the cytosol. 12-methyl-3-hydroxy-tetra-decanoyl-ACP hydro-lyase (EC 4.2.1.59), no gene assigned.
- 12-methyl-trans-tetra-dec-2-enoyl-ACP + H+ + NADH => 12-methyl-tetra-decanoyl-ACP + NAD+ in the cytosol. 12-methyl-trans-tetra-dec-2-enoyl-ACPNAD+ oxidoreductase (A-specific) (EC 1.3.1.9), encoded by RR41_RS16385.
- 12-methyl-tetra-decanoyl-ACP + H+ + Malonyl-[acyl-carrier protein] => 14-methyl-3-oxo-hexa-decanoyl-ACP + acyl carrier protein + CO2 in the cytosol. 12-methyl-tetra-decanoyl-ACPmalonyl-[acyl-carrier-protein] C-acyltransferase (decarboxylating) (EC 2.3.1.41), encoded by RR41_RS10180 and unknown gene.
- 14-methyl-3-oxo-hexa-decanoyl-ACP + H+ + NADPH <=> 14-methyl-3-hydroxy-hexa-decanoyl-ACP + NADP+ in the cytosol. 14-methyl-3-oxo-hexa-decanoyl-ACPNADP+ oxidoreductase (EC 1.1.1.100), encoded by RR41_RS15175 or RR41_RS13475 or RR41_RS13650 or RR41_RS07410 or RR41_RS08705.
- 14-methyl-3-hydroxy-hexa-decanoyl-ACP => 14-methyl-trans-hexa-dec-2-enoyl-ACP + H2O in the cytosol. 14-methyl-3-hydroxy-hexa-decanoyl-ACP hydro-lyase (EC 4.2.1.59), no gene assigned.
- 14-methyl-trans-hexa-dec-2-enoyl-ACP + H+ + NADH => 14-methyl-hexa-decanoyl-ACP + NAD+ in the cytosol. 14-methyl-trans-hexa-dec-2-enoyl-ACPNAD+ oxidoreductase (A-specific) (EC 1.3.1.9), encoded by RR41_RS16385.
- 10-methyl-trans-undec-2-enoyl-ACP + H+ + NADH => 10-methyl-undecanoyl-ACP + NAD+ in the cytosol. 10-methyl-trans-undec-2-enoyl-ACPNAD+ oxidoreductase (A-specific) (EC 1.3.1.9), encoded by RR41_RS16385.
- 10-methyl-undecanoyl-ACP + H+ + Malonyl-[acyl-carrier protein] => 12-methyl-3-oxo-tridecanoyl-ACP + acyl carrier protein + CO2 in the cytosol. 10-methyl-undecanoyl-ACPmalonyl-[acyl-carrier-protein] C-acyltransferase (decarboxylating) (EC 2.3.1.41), encoded by unknown gene and RR41_RS10180.
- 12-methyl-3-oxo-tridecanoyl-ACP + H+ + NADPH <=> 12-methyl-3-hydroxy-tridecanoyl-ACP + NADP+ in the cytosol. 12-methyl-3-oxo-tridecanoyl-ACPNADP+ oxidoreductase (EC 1.1.1.100), encoded by RR41_RS07410 or RR41_RS08705 or RR41_RS13475 or RR41_RS15175 or RR41_RS13650.
- 12-methyl-trans-tridec-2-enoyl-ACP + H+ + NADH => 12-methyl-tridecanoyl-ACP + NAD+ in the cytosol. 12-methyl-trans-tridec-2-enoyl-ACPNAD+ oxidoreductase (A-specific) (EC 1.3.1.9), encoded by RR41_RS16385.
- 12-methyl-tridecanoyl-ACP + H+ + Malonyl-[acyl-carrier protein] => 14-methyl-3-oxo-pentadecanoyl-ACP + acyl carrier protein + CO2 in the cytosol. 12-methyl-tridecanoyl-ACPmalonyl-[acyl-carrier-protein] C-acyltransferase (decarboxylating) (EC 2.3.1.41), encoded by RR41_RS10180 and unknown gene.
- 14-methyl-3-oxo-pentadecanoyl-ACP + H+ + NADPH <=> 14-methyl-3-hydroxy-pentadecanoyl-ACP + NADP+ in the cytosol. 14-methyl-3-oxo-pentadecanoyl-ACPNADP+ oxidoreductase (EC 1.1.1.100), encoded by RR41_RS13650 or RR41_RS15175 or RR41_RS13475 or RR41_RS07410 or RR41_RS08705.
- 14-methyl-trans-pentadec-2-enoyl-ACP + H+ + NADH => 14-methyl-pentadecanoyl-ACP + NAD+ in the cytosol. 14-methyl-trans-pentadec-2-enoyl-ACPNAD+ oxidoreductase (A-specific) (EC 1.3.1.9), encoded by RR41_RS16385.
- H+ + NADH + trans-Hexadec-2-enoyl-[acyl-carrier protein] => NAD+ + Palmitoyl-ACP (n-C16:0ACP) in the cytosol. enoyl-[acyl-carrier-protein] reductase (NADH) (n-C16:0) (EC 1.3.1.9), encoded by RR41_RS16385.
- H+ + Malonyl-[acyl-carrier protein] + Palmitoyl-ACP (n-C16:0ACP) => 3-Oxooctadecanoyl-[acyl-carrier protein] + acyl carrier protein + CO2 in the cytosol. 3-oxoacyl-[acyl-carrier-protein] synthase (n-C18:0) (EC 2.3.1.41), encoded by RR41_RS10180 and unknown gene.
- 3-Oxooctadecanoyl-[acyl-carrier protein] + H+ + NADPH <=> (R)-3-Hydroxyoctadecanoyl-[acyl-carrier protein] + NADP+ in the cytosol. 3-oxoacyl-[acyl-carrier-protein] reductase (n-C18:0) (EC 1.1.1.100), encoded by RR41_RS08705 or RR41_RS07410 or RR41_RS13650 or RR41_RS15175 or RR41_RS13475.
- (R)-3-Hydroxyoctadecanoyl-[acyl-carrier protein] => H2O + trans-octadec-2-enoyl-[acyl-carrier protein] in the cytosol. 3-hydroxyacyl-[acyl-carrier-protein] dehydratase (n-C18:0) (EC 4.2.1.59), no gene assigned.
- H+ + NADH + trans-octadec-2-enoyl-[acyl-carrier protein] => NAD+ + Octadecanoyl-ACP (n-C18:0ACP) in the cytosol. enoyl-[acyl-carrier-protein] reductase (NADH) (n-C18:0) (EC 1.3.1.9), encoded by RR41_RS16385.
- 4-methyl-trans-pent-2-enoyl-ACP + H+ + NADH => 4-methyl-pentanoyl-ACP + NAD+ in the cytosol. 4-methyl-trans-pent-2-enoyl-ACPNAD+ oxidoreductase (A-specific) (EC 1.3.1.9), encoded by RR41_RS16385.
- 4-methyl-pentanoyl-ACP + H+ + Malonyl-[acyl-carrier protein] => 6-methyl-3-oxo-heptanoyl-ACP + acyl carrier protein + CO2 in the cytosol. 4-methyl-pentanoyl-ACPmalonyl-[acyl-carrier-protein] C-acyltransferase (decarboxylating) (EC 2.3.1.41), encoded by unknown gene and RR41_RS10180.
- 6-methyl-3-oxo-heptanoyl-ACP + H+ + NADPH <=> 6-methyl-3-hydroxy-heptanoyl-ACP + NADP+ in the cytosol. 6-methyl-3-oxo-heptanoyl-ACPNADP+ oxidoreductase (EC 1.1.1.100), encoded by RR41_RS08705 or RR41_RS07410 or RR41_RS13650 or RR41_RS15175 or RR41_RS13475.
- 6-methyl-trans-hept-2-enoyl-ACP + H+ + NADH => 6-methyl-heptanoyl-ACP + NAD+ in the cytosol. 6-methyl-trans-hept-2-enoyl-ACPNAD+ oxidoreductase (A-specific) (EC 1.3.1.9), encoded by RR41_RS16385.
- 6-methyl-heptanoyl-ACP + H+ + Malonyl-[acyl-carrier protein] => 8-methyl-3-oxo-nonanoyl-ACP + acyl carrier protein + CO2 in the cytosol. 6-methyl-heptanoyl-ACPmalonyl-[acyl-carrier-protein] C-acyltransferase (decarboxylating) (EC 2.3.1.41), encoded by RR41_RS10180 and unknown gene.
- 8-methyl-3-oxo-nonanoyl-ACP + H+ + NADPH <=> 8-methyl-3-hydroxy-nonanoyl-ACP + NADP+ in the cytosol. 8-methyl-3-oxo-nonanoyl-ACPNADP+ oxidoreductase (EC 1.1.1.100), encoded by RR41_RS13650 or RR41_RS13475 or RR41_RS15175 or RR41_RS07410 or RR41_RS08705.
- 8-methyl-trans-non-2-enoyl-ACP + H+ + NADH => 8-methyl-nonanoyl-ACP + NAD+ in the cytosol. 8-methyl-trans-non-2-enoyl-ACPNAD+ oxidoreductase (A-specific) (EC 1.3.1.9), encoded by RR41_RS16385.
- 8-methyl-nonanoyl-ACP + H+ + Malonyl-[acyl-carrier protein] => 10-methyl-3-oxo-undecanoyl-ACP + acyl carrier protein + CO2 in the cytosol. 8-methyl-nonanoyl-ACPmalonyl-[acyl-carrier-protein] C-acyltransferase (decarboxylating) (EC 2.3.1.41), encoded by RR41_RS10180 and unknown gene.
- 10-methyl-3-oxo-undecanoyl-ACP + H+ + NADPH <=> 10-methyl-3-hydroxy-undecanoyl-ACP + NADP+ in the cytosol. 10-methyl-3-oxo-undecanoyl-ACPNADP+ oxidoreductase (EC 1.1.1.100), encoded by RR41_RS13475 or RR41_RS15175 or RR41_RS13650 or RR41_RS08705 or RR41_RS07410.
- 2-Methylprop-2-enoyl-CoA + H2O => (S)-3-Hydroxyisobutyryl-CoA in the cytosol. 3-hydroxyacyl-CoA dehydratase (3-hydroxyisobutyryl-CoA) (EC 4.2.1.17), encoded by RR41_RS08640 or RR41_RS04720 or RR41_RS11015 or RR41_RS16105 or RR41_RS18325 or RR41_RS17450.
- 2-methylcrotonoyl-CoA(4-) + H2O <=> (2S,3S)-3-hydroxy-2-methylbutanoyl-CoA(4-) in the cytosol. 2-Methylprop-2-enoyl-CoA (2-Methylbut-2-enoyl-CoA) (EC 4.2.1.17), encoded by (RR41_RS04720 or RR41_RS16105 or RR41_RS11015 or RR41_RS08640 or RR41_RS17450 or RR41_RS18325) or RR41_RS03215.
- (2S,3S)-3-hydroxy-2-methylbutanoyl-CoA(4-) + NAD+ <=> 2-methylacetoacetyl-CoA(4-) + H+ + NADH in the cytosol. 3-hydroxyacyl-CoA dehydrogenase (2-Methylacetoacetyl-CoA) (EC 1.1.1.35), encoded by RR41_RS03215 and (RR41_RS06885 or RR41_RS11040 or RR41_RS03215 or RR41_RS10510 or RR41_RS17450).
- ATP + CoA + tetradecanoate (n-C14:0) => AMP + Diphosphate + Tetradecanoyl-CoA (n-C14:0CoA) in the cytosol. Fatty-Acid- Coenzyme A Ligase (Tetradecanoate) (EC 6.2.1.3), encoded by RR41_RS11140 or RR41_RS13450 or RR41_RS16990 or RR41_RS17925.
- ATP + CoA + Hexadecanoate (n-C16:0) => AMP + Palmitoyl-CoA (n-C16:0CoA) + Diphosphate in the cytosol. C160 Fatty Acid Activation (EC 6.2.1.3), encoded by RR41_RS17925 or RR41_RS16990 or RR41_RS13450 or RR41_RS11140.
- ATP + CoA + Hexadecenoate (n-C16:1) <=> AMP + Hexadecenoyl-CoA (n-C16:1CoA) + Diphosphate in the cytosol. Fatty-Acid- Coenzyme A Ligase (Hexadecenoate), encoded by RR41_RS16990 or RR41_RS17925 or RR41_RS11140 or RR41_RS13450.
- ATP + CoA + octadecanoate (n-C18:0) => AMP + Diphosphate + Stearoyl-CoA (n-C18:0CoA) in the cytosol. C180 Fatty Acid Activation (EC 6.2.1.3), encoded by RR41_RS11140 or RR41_RS13450 or RR41_RS16990 or RR41_RS17925.
- ATP + CoA + octadecenoate (n-C18:1) => AMP + Octadecenoyl-CoA (n-C18:1CoA) + Diphosphate in the cytosol. C181 Fatty Acid Activation (EC 6.2.1.3), encoded by RR41_RS16990 or RR41_RS17925 or RR41_RS11140 or RR41_RS13450.
- ATP + CoA + Fatty acid (Anteiso-C15:0) <=> fa4coa,Anteiso-C15:0 CoA Anteisopentadecanoyl-CoA + AMP + Diphosphate in the cytosol. fatty-acid--CoA ligase (ANTEISO15) (EC 6.2.1.3), encoded by RR41_RS16990 or RR41_RS17925 or RR41_RS11140 or RR41_RS13450.
- ATP + CoA + Fatty acid (Anteiso-C17:0) <=> fa12coa,Anteiso-C17:0 CoA Anteisoheptadecanoyl-CoA + AMP + Diphosphate in the cytosol. fatty-acid--CoA ligase (ANTEISO17) (EC 6.2.1.3), encoded by RR41_RS13450 or RR41_RS11140 or RR41_RS17925 or RR41_RS16990.
- ATP + CoA + Fatty acid (Iso-C14:0) <=> AMP + fa1coa,Iso-C14:0 CoA Isotetradecanoyl-CoA + Diphosphate in the cytosol. fatty-acid--CoA ligase (ISO14) (EC 6.2.1.3), encoded by RR41_RS13450 or RR41_RS11140 or RR41_RS17925 or RR41_RS16990.
- ATP + CoA + Fatty acid (Iso-C15:0) <=> AMP + fa3coa,Iso-C15:0 CoA Isopentadecanoyl-CoA + Diphosphate in the cytosol. fatty-acid--CoA ligase (ISO15) (EC 6.2.1.3), encoded by RR41_RS13450 or RR41_RS11140 or RR41_RS17925 or RR41_RS16990.
- ATP + CoA + Fatty acid (iso-C16:0) <=> AMP + fa6coa,Iso-C16:0 CoA Isohexadecanoyl-CoA + Diphosphate in the cytosol. fatty-acid--CoA ligase (ISO16) (EC 6.2.1.3), encoded by RR41_RS13450 or RR41_RS11140 or RR41_RS17925 or RR41_RS16990.
- ATP + CoA + Fatty acid (Iso-C17:0) <=> AMP + fa11coa, Iso-C17:0 CoA Isoheptadecanoyl-CoA + Diphosphate in the cytosol. fatty-acid--CoA ligase (ISO17) (EC 6.2.1.3), encoded by RR41_RS13450 or RR41_RS11140 or RR41_RS17925 or RR41_RS16990.
- Acetoacetyl-CoA + H+ + NADH <=> (S)-3-hydroxybutanoyl-CoA(4-) + NAD+ in the cytosol. 3-hydroxyacyl-CoA dehydrogenase (acetoacetyl-CoA) (EC 1.1.1.35), encoded by (RR41_RS17450 or RR41_RS06885 or RR41_RS11040 or RR41_RS10510 or RR41_RS03215) and RR41_RS03215.
- (S)-3-hydroxybutanoyl-CoA(4-) <=> crotonoyl-CoA(4-) + H2O in the cytosol. 3-hydroxyacyl-CoA dehydratase (3-hydroxybutanoyl-CoA) (EC 4.2.1.17), encoded by RR41_RS18325 or RR41_RS17450 or RR41_RS08640 or RR41_RS04720 or RR41_RS16105 or RR41_RS11015.
- 3-Oxohexanoyl-CoA + H+ + NADH <=> (S)-3-Hydroxyhexanoyl-CoA + NAD+ in the cytosol. 3-hydroxyacyl-CoA dehydrogenase (3-oxohexanoyl-CoA) (EC 1.1.1.35), encoded by RR41_RS03215 and (RR41_RS17450 or RR41_RS11040 or RR41_RS03215 or RR41_RS10510 or RR41_RS06885).
- 3-Oxooctanoyl-CoA + H+ + NADH <=> (S)-3-Hydroxyoctanoyl-CoA + NAD+ in the cytosol. 3-hydroxyacyl-CoA dehydrogenase (3-oxooctanoyl-CoA) (EC 1.1.1.35), encoded by RR41_RS03215 and (RR41_RS06885 or RR41_RS03215 or RR41_RS11040 or RR41_RS10510 or RR41_RS17450).
- (S)-3-Hydroxyoctanoyl-CoA <=> H2O + trans-Oct-2-enoyl-CoA in the cytosol. 3-hydroxyacyl-CoA dehydratase (3-hydroxyoctanoyl-CoA) (EC 4.2.1.17), encoded by RR41_RS17450 or RR41_RS18325 or RR41_RS16105 or RR41_RS11015 or RR41_RS04720 or RR41_RS08640.
- H+ + NADH + trans-Oct-2-enoyl-CoA => NAD+ + Octanoyl-CoA (n-C8:0CoA) in the cytosol. acyl-CoA dehydrogenase (octanoyl-CoA), reversed (EC 1.3.8.7, 1.3.8.8), encoded by RR41_RS13715 or RR41_RS05745 or RR41_RS02300 or RR41_RS02540 or RR41_RS06200.
- 3-Oxodecanoyl-CoA + H+ + NADH <=> (S)-3-Hydroxydecanoyl-CoA + NAD+ in the cytosol. 3-hydroxyacyl-CoA dehydrogenase (3-oxodecanoyl-CoA) (EC 1.1.1.35), encoded by (RR41_RS17450 or RR41_RS03215 or RR41_RS11040 or RR41_RS10510 or RR41_RS06885) and RR41_RS03215.
- (S)-3-Hydroxydecanoyl-CoA <=> trans-Dec-2-enoyl-CoA + H2O in the cytosol. 3-hydroxyacyl-CoA dehydratase (3-hydroxydecanoyl-CoA) (EC 4.2.1.17), encoded by RR41_RS18325 or RR41_RS17450 or RR41_RS08640 or RR41_RS04720 or RR41_RS16105 or RR41_RS11015.
- trans-Dec-2-enoyl-CoA + H+ + NADH => Decanoyl-CoA (n-C10:0CoA) + NAD+ in the cytosol. acyl-CoA dehydrogenase (decanoyl-CoA), reversed (EC 1.3.8.7, 1.3.8.8), encoded by RR41_RS02540 or RR41_RS06200 or RR41_RS13715 or RR41_RS02300 or RR41_RS05745.
- 3-Oxododecanoyl-CoA + H+ + NADH <=> (S)-3-Hydroxydodecanoyl-CoA + NAD+ in the cytosol. 3-hydroxyacyl-CoA dehydrogenase (3-oxododecanoyl-CoA) (EC 1.1.1.35), encoded by RR41_RS03215 and (RR41_RS17450 or RR41_RS10510 or RR41_RS11040 or RR41_RS03215 or RR41_RS06885).
- (S)-3-Hydroxydodecanoyl-CoA <=> trans-Dodec-2-enoyl-CoA + H2O in the cytosol. 3-hydroxyacyl-CoA dehydratase (3-hydroxydodecanoyl-CoA) (EC 4.2.1.17), encoded by RR41_RS17450 or RR41_RS18325 or RR41_RS11015 or RR41_RS16105 or RR41_RS04720 or RR41_RS08640.
- trans-Dodec-2-enoyl-CoA + H+ + NADH => Dodecanoyl-CoA (n-C12:0CoA) + NAD+ in the cytosol. acyl-CoA dehydrogenase (dodecanoyl-CoA), reversed (EC 1.3.8.7, 1.3.8.8), encoded by RR41_RS02300 or RR41_RS05745 or RR41_RS13715 or RR41_RS06200 or RR41_RS02540.
- 3-Oxotetradecanoyl-CoA + H+ + NADH <=> (S)-3-Hydroxytetradecanoyl-CoA + NAD+ in the cytosol. 3-hydroxyacyl-CoA dehydrogenase (3-oxotetradecanoyl-CoA) (EC 1.1.1.35), encoded by RR41_RS03215 and (RR41_RS17450 or RR41_RS06885 or RR41_RS10510 or RR41_RS11040 or RR41_RS03215).
- (S)-3-Hydroxytetradecanoyl-CoA <=> H2O + trans-Tetradec-2-enoyl-CoA in the cytosol. 3-hydroxyacyl-CoA dehydratase (3-hydroxytetradecanoyl-CoA) (EC 4.2.1.17), encoded by RR41_RS08640 or RR41_RS11015 or RR41_RS16105 or RR41_RS04720 or RR41_RS18325 or RR41_RS17450.
- H+ + NADH + trans-Tetradec-2-enoyl-CoA => NAD+ + Tetradecanoyl-CoA (n-C14:0CoA) in the cytosol. acyl-CoA dehydrogenase (tetradecanoyl-CoA), reversed (EC 1.3.8.7, 1.3.8.8), encoded by RR41_RS13715 or RR41_RS05745 or RR41_RS02300 or RR41_RS02540 or RR41_RS06200.
- 3-oxopalmitoyl-CoA(4-) + H+ + NADH <=> (S)-3-Hydroxyhexadecanoyl-CoA + NAD+ in the cytosol. 3-hydroxyacyl-CoA dehydrogenase (3-oxohexadecanoyl-CoA) (EC 1.1.1.35), encoded by (RR41_RS17450 or RR41_RS06885 or RR41_RS03215 or RR41_RS11040 or RR41_RS10510) and RR41_RS03215.
- (S)-3-Hydroxyhexadecanoyl-CoA <=> H2O + trans-Hexadec-2-enoyl-CoA in the cytosol. 3-hydroxyacyl-CoA dehydratase (3-hydroxyhexadecanoyl-CoA) (EC 4.2.1.17), encoded by RR41_RS18325 or RR41_RS17450 or RR41_RS08640 or RR41_RS16105 or RR41_RS11015 or RR41_RS04720.
- H+ + trans-Hexadec-2-enoyl-CoA + NADH => NAD+ + Palmitoyl-CoA (n-C16:0CoA) in the cytosol. acyl-CoA dehydrogenase (hexadecanoyl-CoA), irreversible (EC 1.3.8.7, 1.3.8.8), encoded by RR41_RS02300 or RR41_RS05745 or RR41_RS13715 or RR41_RS06200 or RR41_RS02540.
- (3S)-3-Hydroxyadipyl-CoA + NAD+ => H+ + NADH + 3-Oxoadipyl-CoA in the cytosol. 3-hydroxyadipyl-CoA dehydrogenase (NADH) (EC 1.1.1.35), encoded by (RR41_RS17450 or RR41_RS06885 or RR41_RS11040 or RR41_RS03215 or RR41_RS10510) and RR41_RS03215.
- Acetyl-ACP + H+ + Malonyl-[acyl-carrier protein] => acyl carrier protein + Acetoacetyl-ACP + CO2 in the cytosol. beta-ketoacyl-ACP synthase (EC 2.3.1.41), encoded by (RR41_RS10180 and unknown gene) or RR41_RS14965.
- Acetoacetyl-ACP + H+ + NADPH <=> (3R)-3-Hydroxyacyl-[acyl-carrier protein] + NADP+ in the cytosol. 3-oxoacyl-[acyl-carrier-protein] reductase (n-C4:0) (EC 1.1.1.100), encoded by RR41_RS15175 or RR41_RS13475 or RR41_RS13650 or RR41_RS08705 or RR41_RS07410.
- (3R)-3-Hydroxyacyl-[acyl-carrier protein] => But-2-enoyl-[acyl-carrier protein] + H2O in the cytosol. 3-hydroxyacyl-[acyl-carrier-protein] dehydratase (n-C4:0) (EC 4.2.1.59), no gene assigned.
- But-2-enoyl-[acyl-carrier protein] + H+ + NADH => Butyryl-ACP (n-C4:0ACP) + NAD+ in the cytosol. enoyl-[acyl-carrier-protein] reductase (NADH) (n-C4:0) (EC 1.3.1.9), encoded by RR41_RS16385.
- Butyryl-ACP (n-C4:0ACP) + H+ + Malonyl-[acyl-carrier protein] => 3-Oxohexanoyl-[acyl-carrier protein] + acyl carrier protein + CO2 in the cytosol. 3-oxoacyl-[acyl-carrier-protein] synthase (n-C6:0) (EC 2.3.1.41), encoded by (RR41_RS10180 and unknown gene) or RR41_RS14965.
- 3-Oxohexanoyl-[acyl-carrier protein] + H+ + NADPH <=> (R)-3-Hydroxyhexanoyl-[acyl-carrier protein] + NADP+ in the cytosol. 3-oxoacyl-[acyl-carrier-protein] reductase (n-C6:0) (EC 1.1.1.100), encoded by RR41_RS07410 or RR41_RS08705 or RR41_RS15175 or RR41_RS13475 or RR41_RS13650.
- (R)-3-Hydroxyhexanoyl-[acyl-carrier protein] => H2O + trans-Hex-2-enoyl-[acyl-carrier protein] in the cytosol. 3-hydroxyacyl-[acyl-carrier-protein] dehydratase (n-C6:0) (EC 4.2.1.59), no gene assigned.
- H+ + NADH + trans-Hex-2-enoyl-[acyl-carrier protein] => Hexanoyl-ACP (n-C6:0ACP) + NAD+ in the cytosol. enoyl-[acyl-carrier-protein] reductase (NADH) (n-C6:0) (EC 1.3.1.9), encoded by RR41_RS16385.
- H+ + Hexanoyl-ACP (n-C6:0ACP) + Malonyl-[acyl-carrier protein] => 3-Oxooctanoyl-[acyl-carrier protein] + acyl carrier protein + CO2 in the cytosol. 3-oxoacyl-[acyl-carrier-protein] synthase (n-C8:0) (EC 2.3.1.41), encoded by (unknown gene and RR41_RS10180) or RR41_RS14965.
- 3-Oxooctanoyl-[acyl-carrier protein] + H+ + NADPH <=> (R)-3-Hydroxyoctanoyl-[acyl-carrier protein] + NADP+ in the cytosol. 3-oxoacyl-[acyl-carrier-protein] reductase (n-C8:0) (EC 1.1.1.100), encoded by RR41_RS15175 or RR41_RS13475 or RR41_RS13650 or RR41_RS08705 or RR41_RS07410.
- (R)-3-Hydroxyoctanoyl-[acyl-carrier protein] => H2O + trans-Oct-2-enoyl-[acyl-carrier protein] in the cytosol. 3-hydroxyacyl-[acyl-carrier-protein] dehydratase (n-C8:0) (EC 4.2.1.59), no gene assigned.
- H+ + NADH + trans-Oct-2-enoyl-[acyl-carrier protein] => NAD+ + Octanoyl-ACP (n-C8:0ACP) in the cytosol. enoyl-[acyl-carrier-protein] reductase (NADH) (n-C8:0) (EC 1.3.1.9), encoded by RR41_RS16385.
- H+ + Malonyl-[acyl-carrier protein] + Octanoyl-ACP (n-C8:0ACP) => 3-Oxodecanoyl-[acyl-carrier protein] + acyl carrier protein + CO2 in the cytosol. 3-oxoacyl-[acyl-carrier-protein] synthase (n-C10:0) (EC 2.3.1.41), encoded by (RR41_RS10180 and unknown gene) or RR41_RS14965.
- 3-Oxodecanoyl-[acyl-carrier protein] + H+ + NADPH <=> (R)-3-Hydroxydecanoyl-[acyl-carrier protein] + NADP+ in the cytosol. 3-oxoacyl-[acyl-carrier-protein] reductase (n-C10:0) (EC 1.1.1.100), encoded by RR41_RS13475 or RR41_RS15175 or RR41_RS13650 or RR41_RS07410 or RR41_RS08705.
- (R)-3-Hydroxydecanoyl-[acyl-carrier protein] => H2O + trans-Dec-2-enoyl-[acyl-carrier protein] in the cytosol. 3-hydroxyacyl-[acyl-carrier-protein] dehydratase (n-C10:0) (EC 4.2.1.59), no gene assigned.
- H+ + NADH + trans-Dec-2-enoyl-[acyl-carrier protein] => Decanoyl-ACP (n-C10:0ACP) + NAD+ in the cytosol. enoyl-[acyl-carrier-protein] reductase (NADH) (n-C10:0) (EC 1.3.1.9), encoded by RR41_RS16385.
- Decanoyl-ACP (n-C10:0ACP) + H+ + Malonyl-[acyl-carrier protein] => 3-Oxododecanoyl-[acyl-carrier protein] + acyl carrier protein + CO2 in the cytosol. 3-oxoacyl-[acyl-carrier-protein] synthase (n-C12:0) (EC 2.3.1.41), encoded by (RR41_RS10180 and unknown gene) or RR41_RS14965.
- 3-Oxododecanoyl-[acyl-carrier protein] + H+ + NADPH <=> (R)-3-Hydroxydodecanoyl-[acyl-carrier protein] + NADP+ in the cytosol. 3-oxoacyl-[acyl-carrier-protein] reductase (n-C12:0) (EC 1.1.1.100), encoded by RR41_RS08705 or RR41_RS07410 or RR41_RS13650 or RR41_RS15175 or RR41_RS13475.
- (R)-3-Hydroxydodecanoyl-[acyl-carrier protein] => H2O + trans-Dodec-2-enoyl-[acyl-carrier protein] in the cytosol. 3-hydroxyacyl-[acyl-carrier-protein] dehydratase (n-C12:0) (EC 4.2.1.59), no gene assigned.
- H+ + NADH + trans-Dodec-2-enoyl-[acyl-carrier protein] => Dodecanoyl-ACP (n-C12:0ACP) + NAD+ in the cytosol. enoyl-[acyl-carrier-protein] reductase (NADH) (n-C12:0) (EC 1.3.1.9), encoded by RR41_RS16385.
- Dodecanoyl-ACP (n-C12:0ACP) + H+ + Malonyl-[acyl-carrier protein] => 3-Oxotetradecanoyl-[acyl-carrier protein] + acyl carrier protein + CO2 in the cytosol. 3-oxoacyl-[acyl-carrier-protein] synthase (n-C14:0) (EC 2.3.1.41), encoded by (RR41_RS10180 and unknown gene) or RR41_RS14965.
- 3-Oxotetradecanoyl-[acyl-carrier protein] + H+ + NADPH <=> (R)-3-Hydroxytetradecanoyl-[acyl-carrier protein] + NADP+ in the cytosol. 3-oxoacyl-[acyl-carrier-protein] reductase (n-C14:0) (EC 1.1.1.100), encoded by RR41_RS15175 or RR41_RS13475 or RR41_RS13650 or RR41_RS08705 or RR41_RS07410.
- (R)-3-Hydroxytetradecanoyl-[acyl-carrier protein] => H2O + trans-Tetradec-2-enoyl-[acyl-carrier protein] in the cytosol. 3-hydroxyacyl-[acyl-carrier-protein] dehydratase (n-C14:0) (EC 4.2.1.59), no gene assigned.
- H+ + NADH + trans-Tetradec-2-enoyl-[acyl-carrier protein] => Myristoyl-ACP (n-C14:0ACP) + NAD+ in the cytosol. enoyl-[acyl-carrier-protein] reductase (NADH) (n-C14:0) (EC 1.3.1.9), encoded by RR41_RS16385.
- H+ + Malonyl-[acyl-carrier protein] + Myristoyl-ACP (n-C14:0ACP) => 3-Oxohexadecanoyl-[acyl-carrier protein] + acyl carrier protein + CO2 in the cytosol. 3-oxoacyl-[acyl-carrier-protein] synthase (n-C16:0) (EC 2.3.1.41), encoded by (unknown gene and RR41_RS10180) or RR41_RS14965.
- 3-Oxohexadecanoyl-[acyl-carrier protein] + H+ + NADPH <=> R-3-hydroxypalmitoyl-[acyl-carrier protein] + NADP+ in the cytosol. 3-oxoacyl-[acyl-carrier-protein] reductase (n-C16:0) (EC 1.1.1.100), encoded by RR41_RS15175 or RR41_RS13475 or RR41_RS13650 or RR41_RS07410 or RR41_RS08705.

Genes: RR41_RS13475, RR41_RS15175, RR41_RS13650, RR41_RS07410, RR41_RS08705, RR41_RS10180, RR41_RS14965, RR41_RS13715, RR41_RS05745, RR41_RS02300, RR41_RS02540, RR41_RS06200, RR41_RS16385, RR41_RS18325, RR41_RS17450, RR41_RS08640, RR41_RS04720, RR41_RS16105, RR41_RS11015, RR41_RS03215, RR41_RS11140, RR41_RS13450, RR41_RS16990, RR41_RS17925, RR41_RS06885, RR41_RS11040, RR41_RS10510